Glycine and Serine Metabolism in Lysinimicrobium pelophilum NBRC 109393
Subsystem of EMBL GEMs Lysinimicrobium pelophilum NBRC 109393, a genome-scale metabolic model of Lysinimicrobium pelophilum NBRC 109393. It holds 10 reactions and 10 genes.
The model file names no subsystems; reactions are grouped by the subsystem or pathway that their identifiers have in BiGG, VMH, KEGG or MetaCyc, so a group may be only a fragment of its pathway.

1. Alanine glyoxylate aminotransferase  irreversible, EC 2.6.1.44
   L-Alanine + Glyoxylate <=> Glycine + Pyruvate  (cytosol)
   Genes: WP_062377276.1

2. Glycine hydroxymethyltransferase, reversible, EC 2.1.2.1
   L-Serine + 5,6,7,8-Tetrahydrofolate <=> Glycine + H2O + 5,10-Methylenetetrahydrofolate  (cytosol)
   Genes: WP_062380443.1

3. D-serine dehydrogenase
   NADP+ + D-Serine <=> 2-Aminomalonate semialdehyde + H+ + NADPH  (cytosol)
   Genes: WP_062381605.1

4. L-serine dehydrogenase, EC 1.1.1.276
   NADP+ + L-Serine <=> 2-Aminomalonate semialdehyde + H+ + NADPH  (cytosol)
   Genes: WP_062381605.1

5. Glycerate kinase, EC 2.7.1.31
   ATP + (R)-Glycerate => D-Glycerate 2-phosphate + ADP + H+  (cytosol)
   Genes: WP_062378584.1

6. Phosphoglycerate dehydrogenase, EC 1.1.1.95
   3-Phospho-D-glycerate + NAD+ => 3-Phosphohydroxypyruvate + H+ + NADH  (cytosol)
   Genes: WP_062379053.1

7. Phosphoserine transaminase, EC 2.6.1.52
   3-Phosphohydroxypyruvate + L-Glutamate => 2-Oxoglutarate + O-Phospho-L-serine  (cytosol)
   Genes: WP_062379636.1

8. Phosphoserine phosphatase (L-serine), EC 3.1.3.3
   H2O + O-Phospho-L-serine => Phosphate + L-Serine  (cytosol)
   Genes: WP_062377566.1 or WP_082092403.1

9. L-serine deaminase, EC 4.3.1.19
   L-Serine => Ammonium + Pyruvate  (cytosol)
   Genes: WP_062381359.1

10. L-threonine dehydrogenase, EC 1.1.1.103
   NAD+ + L-Threonine => L-2-Amino-3-oxobutanoate + H+ + NADH  (cytosol)
   Genes: WP_062377257.1

Genes: WP_062377276.1, WP_062381605.1, WP_062380443.1, WP_062378584.1, WP_062379053.1, WP_062379636.1, WP_062377566.1, WP_082092403.1, WP_062381359.1, WP_062377257.1